Pathway: Integrin signaling - Armigeres subalbatus
KEGG pathway asua04518
Organism: Armigeres subalbatus (Eukaryotes > Animals > Insects > Diptera)
Derived from the reference map by orthology, which does not show that the pathway is active here.

## Interactions and regulation (reference wiring, genes placed by orthology)
* wb group (wb, LanA, LanB1, LanB2) activates 134202473 [ITGB1]/134203745 [ITGB1]/134206262 [ITGB1].
* vkg group (vkg, Col4a1, 134226778 [COL2A], 134214715 [COL9A]) activates 134202473 [ITGB1]/134203745 [ITGB1]/134206262 [ITGB1].
* wb group activates 134202473 [ITGB1]/134203745 [ITGB1]/134206262 [ITGB1].
* vkg group activates 134202473 [ITGB1]/134203745 [ITGB1]/134206262 [ITGB1].
* wb group activates 134202473 [ITGB1]/134203745 [ITGB1]/134206262 [ITGB1].
* Tsp/134207589 [THBS2S] activates 134202473 [ITGB1]/134203745 [ITGB1]/134206262 [ITGB1].
* wb group activates 134202473 [ITGB1]/134203745 [ITGB1]/134206262 [ITGB1].
* 134217628 [FBN1] activates 134202473 [ITGB1]/134203745 [ITGB1]/134206262 [ITGB1].
* Tsp/134207589 [THBS2S] activates 134202473 [ITGB1]/134203745 [ITGB1]/134206262 [ITGB1].
* vkg group activates 134202473 [ITGB1]/134203745 [ITGB1]/134206262 [ITGB1].
* vkg group activates 134202473 [ITGB1]/134203745 [ITGB1]/134206262 [ITGB1].
* wb group activates the complex of 134202473 [ITGB1]/134203745 [ITGB1]/134206262 [ITGB1] + mew.
* Tsp/134207589 [THBS2S] activates 134202473 [ITGB1]/134203745 [ITGB1]/134206262 [ITGB1].
* Col4a1 group (vkg, Col4a1, Tsp, wb, LanA, LanB1, LanB2, 134226778 [COL2A], 134214715 [COL9A], 134207589 [THBS2S], 134217628 [FBN1]) activates the complex of 134202473 [ITGB1]/134203745 [ITGB1]/134206262 [ITGB1] + mew.
* The complex of 134202473 [ITGB1]/134203745 [ITGB1]/134206262 [ITGB1] + mew activates cher/jbug, rhea, Vinc, Pax, Actn, Fit1, the complex of parvin + stck + Ilk, Fak and Src64B/134208858 [SRC].
* Pax activates 134207960 [ACTB_G1] group (134207960 [ACTB_G1], 134209898 [ACTB_G1], 134220679 [ACTB_G1], 134220688 [ACTB_G1], 134221264 [ACTB_G1], 134221277 [ACTB_G1], 134221280 [ACTB_G1], 134221281 [ACTB_G1], 134225740 [ACTB_G1]).
* Vinc activates 134207960 [ACTB_G1] group.
* rhea activates 134207960 [ACTB_G1] group.
* cher/jbug activates 134207960 [ACTB_G1] group.
* The complex of parvin + stck + Ilk activates 134207960 [ACTB_G1] group.
* Actn activates 134207960 [ACTB_G1] group.
* Src64B/134208858 [SRC] activates Pi3K21B/Pi3K92E.
* Pi3K21B/Pi3K92E indirectly activates Akt.
* Akt activates Tor by phosphorylation.
* Fak activates Pi3K21B/Pi3K92E.
* Ilk inhibits sgg by phosphorylation.
* Ilk activates Akt by phosphorylation.
* sgg inhibits arm by phosphorylation.
* arm indirectly activates 134207733 [CCND2]/134226551 [CCND2].
* Mtl group (Mtl, RhoL, 134208855 [RAC1], 134214605 [RAC1]) indirectly activates 134207960 [ACTB_G1] group.
* 134203902 [CDC42]/134227521 [CDC42] indirectly activates 134207960 [ACTB_G1] group.
* Egfr/134210113 [FLT1]/134213068 [FLT1] binds dock.
* dock binds stck.

## Genes
* 134226778: collagen alpha-1(I) chain-like [K19719]
* vkg (134213088): collagen alpha-1(IV) chain [K06237]
* Col4a1 (134213090): collagen alpha-1(IV) chain [K06237]
* 134214715: collagen alpha-1(IX) chain-like isoform X1 [K08131]
* wb (134212149): laminin subunit alpha lam-3 isoform X1 [K05637]
* LanA (134211479): laminin subunit alpha [K06240]
* LanB1 (134223813): laminin subunit beta-1 isoform X1 [K05636]
* LanB2 (134217419): laminin subunit gamma-1 [K05635]
* 134202473: integrin beta-PS-like isoform X1 [K05719]
* 134203745: integrin beta-PS-like [K05719]
* 134206262: integrin beta-PS-like isoform X1 [K05719]
* 134207589: cartilage oligomeric matrix protein-like [K04659]
* Tsp (134211799): cartilage oligomeric matrix protein isoform X1 [K04659]
* mew (134205469): integrin alpha-PS1 isoform X1 [K06583]
* 134217628: fibrillin-1-like isoform X1 [K06825]
* cher (134203753): filamin-A isoform X1 [K04437]
* jbug (134210838): filamin-C isoform X1 [K04437]
* rhea (134218558): talin-2 isoform X1 [K06271]
* Pax (134212969): LOW QUALITY PROTEIN: paxillin [K05760]
* Vinc (134208785): vinculin [K05700]
* Actn (134224705): alpha-actinin, sarcomeric isoform X1 [K05699]
* Fit1 (134205336): unc-112-related protein [K17083]
* parvin (134205080): beta-parvin [K06275]
* Ilk (134210770): integrin-linked protein kinase [K06272; EC 2.7.11.1]
* stck (134205162): LIM and senescent cell antigen-like-containing domain protein 1 isoform X1 [K23354]
* 134207960: actin-5C [K05692]
* 134209898: actin, muscle [K05692]
* 134220679: actin-87E [K05692]
* 134220688: actin, cytoplasmic-like [K05692]
* 134221264: actin-1 [K05692]
* 134221277: actin, indirect flight muscle-like [K05692]
* 134221280: actin-1-like [K05692]
* 134221281: actin, indirect flight muscle-like [K05692]
* 134225740: actin, muscle-type A2-like [K05692]
* Mtl (134205219): ras-related C3 botulinum toxin substrate 1 [K04392]
* 134208855: ras-related protein Rac1 [K04392]
* 134214605: ras-like GTP-binding protein RhoL [K04392]
* RhoL (134227098): ras-like GTP-binding protein RhoL [K04392]
* 134203902: cdc42 homolog [K04393]
* 134227521: cdc42 homolog [K04393]
* sgg (134219425): protein kinase shaggy isoform X1 [K03083; EC 2.7.11.26]
* arm (134205659): armadillo segment polarity protein isoform X1 [K02105]
* 134207733: G1/S-specific cyclin-D2 [K10151]
* 134226551: G1/S-specific cyclin-D3-like [K10151]
* Akt (134225986): RAC serine/threonine-protein kinase [K04456; EC 2.7.11.1]
* Tor (134213807): serine/threonine-protein kinase mTor [K07203; EC 2.7.11.1]
* Fak (134224153): uncharacterized protein LOC134224153 [K05725; EC 2.7.10.2]
* 134208858: tyrosine-protein kinase Src64B-like [K05704; EC 2.7.10.2]
* Src64B (134218440): tyrosine-protein kinase Src64B [K05704; EC 2.7.10.2]
* Pi3K92E (134205671): phosphatidylinositol 4,5-bisphosphate 3-kinase catalytic subunit beta isoform isoform X1 [K00922; EC 2.7.1.153]
* Pi3K21B (134210579): uncharacterized protein LOC134210579 isoform X1 [K02649]
* Egfr (134213154): epidermal growth factor receptor isoform X1 [K04361; EC 2.7.10.1]
* 134210113: LOW QUALITY PROTEIN: vascular endothelial growth factor receptor 1-like [K05096; EC 2.7.10.1]
* 134213068: vascular endothelial growth factor receptor 1-like isoform X1 [K05096; EC 2.7.10.1]
* dock (134211994): SH2/SH3 adapter protein NCK1 [K19862]
